EMBL GEMs Sphingopyxis granuli TFA: PHAs Metabolism
Organism: Sphingopyxis granuli TFA
24 reactions and 3 genes.
The model file names no subsystems; reactions are grouped by the subsystem or pathway that their identifiers have in BiGG, VMH, KEGG or MetaCyc, so a group may be only a fragment of its pathway.

- (R)-3-Hydroxydecanoyl-[acyl-carrier protein] + CoA <=> Acyl carrier protein + (R)-Hydroxydecanoyl-CoA in the cytosol. 3 Hydroxyacyl ACPCoA Transacylase, no gene assigned.
- (R)-3-Hydroxydodecanoyl-[acyl-carrier protein] + CoA <=> Acyl carrier protein + (R)-3-Hydroxydodecanoyl-CoA in the cytosol. 3 Hydroxyacyl ACPCoA Transacylase, no gene assigned.
- (R)-3-Hydroxytetradecanoyl-[acyl-carrier protein] + CoA <=> Acyl carrier protein + (R)-3-hydroxytetradecanoyl-coa in the cytosol. 3 Hydroxyacyl ACPCoA Transacylase, no gene assigned.
- (R)-3-Hydroxyhexanoyl-[acyl-carrier protein] + CoA <=> Acyl carrier protein + (R)-Hydroxyhexanoyl-CoA in the cytosol. 3 Hydroxyacyl ACPCoA Transacylase, no gene assigned.
- (R)-3-Hydroxyoctanoyl-[acyl-carrier protein] + CoA <=> Acyl carrier protein + (R)-Hydroxyoctanoyl-CoA in the cytosol. 3 Hydroxyacyl ACPCoA Transacylase, no gene assigned.
- (R)-Hydroxyoctanoyl-CoA + Medium-chain length Polyhydroxyalkanoate growing. => CoA + C8:0-Medium-chain length Polyhydroxyalkanoate. in the cytosol. PHAPC80, encoded by WP_067181779.1.
- CoA + C8:0-Medium-chain length Polyhydroxyalkanoate. => (R)-Hydroxyoctanoyl-CoA + Medium-chain length Polyhydroxyalkanoate growing. in the cytosol. DPHAPC80, encoded by WP_067112022.1.
- 3-Oxooctanoyl-CoA + H+ + NADPH <=> NADP+ + (R)-Hydroxyoctanoyl-CoA in the cytosol. 3R  3 Hydroxyacyl CoANADP oxidoreductase (EC 1.1.1.36), encoded by WP_067182116.1.
- (R)-Hydroxydecanoyl-CoA + Medium-chain length Polyhydroxyalkanoate growing. => CoA + C10:0-Medium-chain length Polyhydroxyalkanoate. in the cytosol. PHAPC100, encoded by WP_067181779.1.
- CoA + C10:0-Medium-chain length Polyhydroxyalkanoate. => (R)-Hydroxydecanoyl-CoA + Medium-chain length Polyhydroxyalkanoate growing. in the cytosol. DPHAPC100, encoded by WP_067112022.1.
- 3-Oxodecanoyl-CoA + H+ + NADPH <=> NADP+ + (R)-Hydroxydecanoyl-CoA in the cytosol. 3R  3 Hydroxyacyl CoANADP oxidoreductase (EC 1.1.1.36), encoded by WP_067182116.1.
- (R)-3-Hydroxydodecanoyl-CoA + Medium-chain length Polyhydroxyalkanoate growing. => CoA + C12:0-Medium-chain length Polyhydroxyalkanoate. in the cytosol. PHAPC120, encoded by WP_067181779.1.
- CoA + C12:0-Medium-chain length Polyhydroxyalkanoate. => (R)-3-Hydroxydodecanoyl-CoA + Medium-chain length Polyhydroxyalkanoate growing. in the cytosol. DPHAPC120, encoded by WP_067112022.1.
- 3-Oxododecanoyl-CoA + H+ + NADPH <=> NADP+ + (R)-3-Hydroxydodecanoyl-CoA in the cytosol. R  Hydroxyacyl CoANADP oxidoreductase, encoded by WP_067182116.1.
- (R)-Hydroxydodecanoyl-5-en-CoA + Medium-chain length Polyhydroxyalkanoate growing. => CoA + C12:1-Medium-chain length Polyhydroxyalkanoate. in the cytosol. PHAPC121, encoded by WP_067181779.1.
- CoA + C12:1-Medium-chain length Polyhydroxyalkanoate. => (R)-Hydroxydodecanoyl-5-en-CoA + Medium-chain length Polyhydroxyalkanoate growing. in the cytosol. DPHAPC121, encoded by WP_067112022.1.
- (R)-3-hydroxytetradecanoyl-coa + Medium-chain length Polyhydroxyalkanoate growing. => CoA + C14:0-Medium-chain length Polyhydroxyalkanoate. in the cytosol. PHAPC140, encoded by WP_067181779.1.
- CoA + C14:0-Medium-chain length Polyhydroxyalkanoate. => (R)-3-hydroxytetradecanoyl-coa + Medium-chain length Polyhydroxyalkanoate growing. in the cytosol. DPHAPC140, encoded by WP_067112022.1.
- 3-Oxotetradecanoyl-CoA + H+ + NADPH <=> NADP+ + (R)-3-hydroxytetradecanoyl-coa in the cytosol. 3R  3 Hydroxyacyl CoANADP oxidoreductase (EC 1.1.1.36), encoded by WP_067182116.1.
- (R)-3-hydroxy-cis-myristol-7-eoyl-CoA + Medium-chain length Polyhydroxyalkanoate growing. => CoA + C14:1-Medium-chain length Polyhydroxyalkanoate. in the cytosol. PHAPC141, encoded by WP_067181779.1.
- CoA + C14:1-Medium-chain length Polyhydroxyalkanoate. => (R)-3-hydroxy-cis-myristol-7-eoyl-CoA + Medium-chain length Polyhydroxyalkanoate growing. in the cytosol. DPHAPC141, encoded by WP_067112022.1.
- (R)-Hydroxyhexanoyl-CoA + Medium-chain length Polyhydroxyalkanoate growing. => CoA + C6:0-Medium-chain length Polyhydroxyalkanoate in the cytosol. PHAPC60, encoded by WP_067181779.1.
- CoA + C6:0-Medium-chain length Polyhydroxyalkanoate => (R)-Hydroxyhexanoyl-CoA + Medium-chain length Polyhydroxyalkanoate growing. in the cytosol. DPHAPC60, encoded by WP_067112022.1.
- 3-Oxohexanoyl-CoA + H+ + NADPH <=> NADP+ + (R)-Hydroxyhexanoyl-CoA in the cytosol. 3R  3 Hydroxyacyl CoANADP oxidoreductase (EC 1.1.1.36), encoded by WP_067182116.1.